One subsystem of Gut microbiome atlas model msp_1055, a genome-scale metabolic model of unclassified Roseburia (metagenomic species pangenome msp_1055): 9 reactions.
The model file names no subsystems; reactions are grouped by the subsystem or pathway that their identifiers have in BiGG, VMH, KEGG or MetaCyc, so a group may be only a fragment of its pathway.

- ATP + Toxopyrimidine => ADP + 4-Amino-5-phosphomethyl-2-methylpyrimidine in the cytosol. ATP:4-amino-5-hydroxymethyl-2-methylpyrimidine 5-phosphotransferase (EC 2.7.1.49), no gene assigned.
- ATP + 4-Amino-5-phosphomethyl-2-methylpyrimidine <=> ADP + 4-Amino-2-methyl-5-diphosphomethylpyrimidine in the cytosol. ATP:4-amino-2-methyl-5-phosphomethylpyrimidine phosphotransferase (EC 2.7.4.7), no gene assigned.
- H+ + 4-Methyl-5--2-phosphoethyl-thiazole + 4-Amino-2-methyl-5-diphosphomethylpyrimidine <=> PPi + Thiamine phosphate in the cytosol. 2-Methyl-4-amino-5-hydroxymethylpyrimidine-diphosphate:4-methyl-5- (EC 2.5.1.3), no gene assigned.
- H2O + Thiamine phosphate => Phosphate + H+ + Thiamin in the cytosol. thiamin phosphatase, extracellular (EC 3.1.3.-, 3.1.3.2), no gene assigned.
- ATP + Thiamin => AMP + TPP in the cytosol. ATP:thiamin pyrophosphotransferase (EC 2.7.6.2), no gene assigned.
- ATP + TPP <=> ADP + Thiamin triphosphate in the cytosol. ATP:thiamin pyrophosphotransferase (EC 2.7.4.15, 2.7.6.2), no gene assigned.
- ATP + 4-Methyl-5--2-hydroxyethyl-thiazole => ADP + 4-Methyl-5--2-phosphoethyl-thiazole in the cytosol. ATP:4-methyl-5-(2-hydroxyethyl)-thiazole 2-phosphotransferase (EC 2.7.1.50), no gene assigned.
- Pyruvate + H+ + Glyceraldehyde3-phosphate => CO2 + 1-deoxy-D-xylulose5-phosphate in the cytosol. 1-Deoxy-D-xylulose-5-phosphate pyruvate-lyase (carboxylating) (EC 2.2.1.7), no gene assigned.
- L-Cysteine + C15811 <=> L-Alanine + C15812 in the cytosol. L-cysteine:[ThiI] sulfurtransferase (EC 2.8.1.7), no gene assigned.

Subsystem: Thiamine metabolism